3-chlorocatechol degradation in Achromobacter insuavis

Class: Aromatic compound metabolism. Proteins placed by automatic annotation (unreviewed entries).

Other members. Genes: catB (LMG26845_04053, A0A6J5ASC0)
